Parathyroid hormone synthesis, secretion and action - Vulpes vulpes (red fox)
KEGG pathway vvp04928
Organism: Vulpes vulpes (red fox) (Eukaryotes > Animals > Mammals > Carnivora)
Genes are placed on KEGG's reference pathway by orthology. The organism may not use every step.
Class: Organismal Systems > Endocrine system

Parathyroid hormone (PTH) is a key regulator of calcium and phosphorus homeostasis. The principal regulators of PTH secretion are extracellular ionized calcium (Ca2+) and 1,25-dihydroxyvitamin D (1,25(OH)2D3). Under conditions of dietary Ca restriction, a decrement in serum Ca concentration induces release of PTH from the parathyroid gland. PTH acts on bone and kidney to stimulate bone turnover, increase the circulating levels of 1,25(OH)2D3 and calcium and inhibit the reabsorption of phosphate from the glomerular filtrate. This hormone exerts its actions via binding to the PTH/PTH-related peptide receptor (PTH1R). PTH1R primarily activates two sub-types of heterotrimeric Gproteins: Gs and Gq , which in turn regulate the activity of adenylyl cyclases and phospholipase C (PLC) that control the flow of cAMP/PKA and IP/PKC signaling cascades, respectively.

Interactions and regulation (reference wiring, genes placed by orthology):
* Calcium cation activates CASR.
* CASR activates GNAI2/GNAI3/GNAI1 and GNA11/112922087 [GNAQ].
* GNAI2/GNAI3/GNAI1 inhibits ADCY1 group (ADCY1, ADCY2, ADCY3, ADCY4, ADCY5, ADCY6, ADCY7, ADCY8, ADCY9).
* ADCY1 group activates 3',5'-Cyclic AMP.
* GNA11/112922087 [GNAQ] activates PLCB2 group (PLCB2, PLCB3, PLCB4, PLCB1).
* PLCB2 group activates D-myo-Inositol 1,4,5-trisphosphate.
* D-myo-Inositol 1,4,5-trisphosphate activates ITPR1/ITPR2/ITPR3.
* GCM1/GCM2 induces expression of PTH.
* MAFB induces expression of PTH.
* GATA3 induces expression of PTH.
* SP1 induces expression of PTH.
* FGF23 activates FGFR1.
* FGFR1 binds KL.
* Calcitriol activates VDR.
* VDR represses expression of PTH.
* MAPK1/MAPK3 activates EGR1.
* EGR1 represses expression of PTH.
* The complex of FGFR1 + KL indirectly activates MAPK1/MAPK3.
* MAPK1/MAPK3 activates SGK1 by phosphorylation.
* MAPK1/MAPK3 indirectly inhibits CYP27B1.
* MAPK1/MAPK3 indirectly activates CYP24A1.
* SGK1 activates WNK2 group (WNK2, WNK4, WNK3, WNK1) and NHERF1 by phosphorylation.
* WNK2 group activates TRPV5 and STK39/OXSR1 by phosphorylation.
* STK39/OXSR1 activates SLC12A3 by phosphorylation.
* Calcium cation activates PRKCA/PRKCB/PRKCG.
* PRKCA/PRKCB/PRKCG activates TRPV5 and NHERF1 by phosphorylation.
* SLC34A3/SLC34A2/SLC34A1 binds NHERF1.
* PTH activates PTH1R.
* PTH1R activates ARRB2/ARRB1, GNA11/112922087 [GNAQ], GNAS/112932169 [GNAS], GNA12/GNA13 and GNAI2/GNAI3/GNAI1.
* PLCB2 group activates Diacylglycerol.
* Diacylglycerol activates PRKCA/PRKCB/PRKCG.
* GNA12/GNA13 activates ARHGEF1/ARHGEF11/AKAP13.
* ARHGEF1/ARHGEF11/AKAP13 activates RHOA.
* RHOA activates PLD2/PLD1.
* GNAS/112932169 [GNAS] activates ADCY1 group.
* 3',5'-Cyclic AMP activates PRKACA/PRKACB.
* PRKACA/PRKACB indirectly activates CYP27B1.
* PRKACA/PRKACB indirectly inhibits CYP24A1 and MEF2A/MEF2C/MEF2D.
* PRKACA/PRKACB activates TRPV5, NHERF1, CREB1 group (CREB1, ATF2, CREB3L2, CREB3L4, CREB3L1, CREB3, CREB3L3, ATF4, CREB5, ATF6B) and RUNX2 by phosphorylation.
* PRKACA/PRKACB indirectly induces expression of NR4A2.
* NR4A2 induces expression of FGF23.
* MEF2A/MEF2C/MEF2D induces expression of SOST.
* RUNX2 induces expression of MMP13.
* CREB1 group induces expression of TNFSF11, BCL2, CDKN1A and FOS.
* ARRB2/ARRB1 activates ARAF/BRAF/RAF1.
* GNAI2/GNAI3/GNAI1 activates MMP14 group (MMP14, MMP15, MMP16, MMP17, MMP24, MMP25).
* MMP14 group activates HBEGF.
* HBEGF activates EGFR.
* EGFR indirectly activates MAPK1/MAPK3.
* PTHLH activates PTH1R.
* JUND induces expression of BGLAP and LRP6/LRP5.
* FOS binds RUNX2.

Genes:
* PLD2 (112924795): LOW QUALITY PROTEIN: phospholipase D2 [K01115; EC 3.1.4.4]
* PLD1 (112926674): phospholipase D1 isoform X1 [K01115; EC 3.1.4.4]
* BCL2 (112919203): apoptosis regulator Bcl-2 [K02161]
* PRKCA (112920728): protein kinase C alpha type [K02677; EC 2.7.11.13]
* LRP6 (112917281): low-density lipoprotein receptor-related protein 6 [K03068]
* LRP5 (112924019): low-density lipoprotein receptor-related protein 5 [K03068]
* PRKACA (112908063): cAMP-dependent protein kinase catalytic subunit alpha [K04345; EC 2.7.11.11]
* PRKACB (112924478): cAMP-dependent protein kinase catalytic subunit beta isoform X1 [K04345; EC 2.7.11.11]
* GNA12 (112929357): guanine nucleotide-binding protein subunit alpha-12 [K04346]
* EGFR (112925820): epidermal growth factor receptor [K04361; EC 2.7.10.1]
* FGFR1 (112916136): fibroblast growth factor receptor 1 isoform X1 [K04362; EC 2.7.10.1]
* BRAF (112907060): serine/threonine-protein kinase B-raf isoform X1 [K04365; EC 2.7.11.1]
* RAF1 (112933694): RAF proto-oncogene serine/threonine-protein kinase isoform X1 [K04366; EC 2.7.11.1]
* MAPK1 (112907501): mitogen-activated protein kinase 1 [K04371; EC 2.7.11.24]
* MAPK3 (112929340): mitogen-activated protein kinase 3 [K04371; EC 2.7.11.24]
* ATF4 (112934037): cyclic AMP-dependent transcription factor ATF-4 [K04374]
* FOS (112927292): proto-oncogene c-Fos [K04379]
* ARRB2 (112924801): beta-arrestin [K04439]
* ARRB1 (112928640): beta-arrestin [K04439]
* JUND (112913089): transcription factor jun-D [K04449]
* ATF2 (112916383): cyclic AMP-dependent transcription factor ATF-2 isoform X1 [K04450]
* MEF2C (112915504): MADS-box transcription enhancer factor 2C [K04454]
* RHOA (112911519): transforming protein RhoA [K04513]
* PTH1R (112912467): parathyroid hormone/parathyroid hormone-related peptide receptor [K04585]
* CASR (112913490): calcium-sensing receptor [K04612]
* GNAI2 (112911158): guanine nucleotide-binding protein G(i) subunit alpha-2 isoform X1 [K04630]
* GNAI3 (112918267): guanine nucleotide-binding protein G(k) subunit alpha [K04630]
* GNAI1 (112925393): guanine nucleotide-binding protein G(i) subunit alpha-1 isoform X1 [K04630]
* GNAS (112932168): guanine nucleotide-binding protein G(s) subunit alpha isoforms XLas isoform X1 [K04632]
* 112932169: neuroendocrine secretory protein 55 [K04632]
* 112922087: guanine nucleotide-binding protein G(q) subunit alpha [K04634]
* GNA11 (112935541): guanine nucleotide-binding protein subunit alpha-11 [K04635]
* GNA13 (112920734): guanine nucleotide-binding protein subunit alpha-13 [K04639]
* SP1 (112921180): transcription factor Sp1 isoform X1 [K04684]
* ITPR1 (112913302): inositol 1,4,5-trisphosphate receptor type 1 [K04958]
* ITPR2 (112917203): inositol 1,4,5-trisphosphate receptor type 2 [K04959]
* ITPR3 (112913900): inositol 1,4,5-trisphosphate receptor type 3 isoform X1 [K04960]
* TRPV5 (112907019): transient receptor potential cation channel subfamily V member 5 [K04974]
* PTH (112927051): parathyroid hormone [K05261]
* TNFSF11 (112928102): tumor necrosis factor ligand superfamily member 11 [K05473]
* PLCB2 (112919942): 1-phosphatidylinositol 4,5-bisphosphate phosphodiesterase beta-2 isoform X1 [K05858; EC 3.1.4.11]
* PLCB3 (112924037): 1-phosphatidylinositol 4,5-bisphosphate phosphodiesterase beta-3 [K05858; EC 3.1.4.11]
* PLCB4 (112930053): 1-phosphatidylinositol 4,5-bisphosphate phosphodiesterase beta-4 isoform X1 [K05858; EC 3.1.4.11]
* PLCB1 (112930054): 1-phosphatidylinositol 4,5-bisphosphate phosphodiesterase beta-1 isoform X1 [K05858; EC 3.1.4.11]
* CREB1 (112922611): cyclic AMP-responsive element-binding protein 1 isoform X1 [K05870]
* CDKN1A (112913942): cyclin-dependent kinase inhibitor 1 [K06625]
* CYP24A1 (112931920): 1,25-dihydroxyvitamin D(3) 24-hydroxylase, mitochondrial [K07436; EC 1.14.15.16]
* CYP27B1 (112922328): 25-hydroxyvitamin D-1 alpha hydroxylase, mitochondrial [K07438; EC 1.14.15.18]
* MMP14 (112926491): matrix metalloproteinase-14 [K07763; EC 3.4.24.80]
* MMP13 (112925938): matrix metalloproteinase-13 (collagenase 3) [K07994; EC 3.4.24.-]
* MMP15 (112929661): matrix metalloproteinase-15 (membrane-inserted) [K07995; EC 3.4.24.-]
* MMP16 (112930857): matrix metalloproteinase-16 (membrane-inserted) [K07996; EC 3.4.24.-]
* MMP17 (112912437): matrix metalloproteinase-17 (membrane-inserted) [K07997; EC 3.4.24.-]
* MMP24 (112928219): matrix metalloproteinase-24 (membrane-inserted) [K08002; EC 3.4.24.-]
* MMP25 (112909121): matrix metalloproteinase-25 (membrane-inserted) [K08003; EC 3.4.24.-]
* ADCY1 (112911455): adenylate cyclase type 1 [K08041; EC 4.6.1.1]
* ADCY2 (112934273): adenylate cyclase type 2 [K08042; EC 4.6.1.1]
* ADCY3 (112908545): adenylate cyclase type 3 [K08043; EC 4.6.1.1]
* ADCY4 (112926558): adenylate cyclase type 4 isoform X1 [K08044; EC 4.6.1.1]
* ADCY5 (112913504): adenylate cyclase type 5 [K08045; EC 4.6.1.1]
* ADCY6 (112921089): adenylate cyclase type 6 [K08046; EC 4.6.1.1]
* ADCY7 (112929565): adenylate cyclase type 7 [K08047; EC 4.6.1.1]
* ADCY8 (112915982): adenylate cyclase type 8 isoform X1 [K08048; EC 4.6.1.1]
* ADCY9 (112923266): adenylate cyclase type 9 [K08049; EC 4.6.1.1]
* HBEGF (112907933): heparin-binding EGF-like growth factor [K08523]
* RXRA (112906873): retinoic acid receptor RXR-alpha isoform X1 [K08524]
* RXRB (112913873): retinoic acid receptor RXR-beta [K08525]
* RXRG (112914313): retinoic acid receptor RXR-gamma [K08526]
* VDR (112921079): vitamin D3 receptor [K08539]
* NR4A2 (112916496): nuclear receptor subfamily 4 group A member 2 [K08558]
* STK39 (112916570): STE20/SPS1-related proline-alanine-rich protein kinase [K08835; EC 2.7.11.1]
* OXSR1 (112921653): serine/threonine-protein kinase OSR1 isoform X1 [K08835; EC 2.7.11.1]
* ARAF (112907269): serine/threonine-protein kinase A-Raf isoform X1 [K08845; EC 2.7.11.1]
* WNK2 (112908867): serine/threonine-protein kinase WNK2 [K08867; EC 2.7.11.1]
* WNK4 (112910761): serine/threonine-protein kinase WNK4 isoform X1 [K08867; EC 2.7.11.1]
* WNK3 (112912158): serine/threonine-protein kinase WNK3 [K08867; EC 2.7.11.1]
* WNK1 (112917411): serine/threonine-protein kinase WNK1 isoform X1 [K08867; EC 2.7.11.1]
* MAFB (112928261): transcription factor MAFB [K09036]
* CREB5 (112915694): cyclic AMP-responsive element-binding protein 5 [K09047]
* CREB3L2 (112908881): cyclic AMP-responsive element-binding protein 3-like protein 2 [K09048]
* CREB3L4 (112918871): cyclic AMP-responsive element-binding protein 3-like protein 4 isoform X1 [K09048]
* CREB3L1 (112924095): cyclic AMP-responsive element-binding protein 3-like protein 1 [K09048]
* CREB3 (112930843): cyclic AMP-responsive element-binding protein 3 isoform X1 [K09048]
* CREB3L3 (112935546): cyclic AMP-responsive element-binding protein 3-like protein 3 [K09048]
* ATF6B (112913633): cyclic AMP-dependent transcription factor ATF-6 beta isoform X1 [K09049]
* EGR1 (112921965): early growth response protein 1 [K09203]
* MEF2A (112922239): MADS-box transcription enhancer factor 2A [K09260]
* MEF2D (112918952): MADS-box transcription enhancer factor 2D [K09262]
* RUNX2 (112914043): runt-related transcription factor 2 [K09278]
* ARHGEF1 (112931193): Rho guanine nucleotide exchange factor 1 [K12330]
* ARHGEF11 (112918972): Rho guanine nucleotide exchange factor 11 [K12331]
* PDE4B (112907877): cAMP-specific 3',5'-cyclic phosphodiesterase 4B isoform X1 [K13293; EC 3.1.4.53]
* PDE4A (112908189): cAMP-specific 3',5'-cyclic phosphodiesterase 4A isoform X1 [K13293; EC 3.1.4.53]
* PDE4C (112913090): cAMP-specific 3',5'-cyclic phosphodiesterase 4C isoform X1 [K13293; EC 3.1.4.53]
* PDE4D (112935316): cAMP-specific 3',5'-cyclic phosphodiesterase 4D isoform X1 [K13293; EC 3.1.4.53]
* SGK1 (112919455): serine/threonine-protein kinase Sgk1 isoform X1 [K13302; EC 2.7.11.1]
* NHERF1 (112920772): Na(+)/H(+) exchange regulatory cofactor NHE-RF1 [K13365]
* SLC12A3 (112929636): solute carrier family 12 member 3 isoform X1 [K14426]
* SLC34A3 (112911400): sodium-dependent phosphate transport protein 2C isoform X1 [K14683]
* SLC34A2 (112923202): sodium-dependent phosphate transport protein 2B [K14683]
* SLC34A1 (112925502): sodium-dependent phosphate transport protein 2A isoform X1 [K14683]
* KL (112918537): klotho [K14756; EC 3.2.1.31]
* AKAP13 (112921968): A-kinase anchor protein 13 [K16529]
* SOST (112910688): sclerostin [K16834]
* GATA3 (112907534): GATA-binding protein 3 [K17895]
* PRKCB (112908300): protein kinase C beta type isoform X1 [K19662; EC 2.7.11.13]
* PRKCG (112909321): protein kinase C gamma type isoform X1 [K19663; EC 2.7.11.13]
* GCM1 (112914239): chorion-specific transcription factor GCM [K21598]
* GCM2 (112920463): chorion-specific transcription factor GCM [K21598]
* FGF23 (112917521): fibroblast growth factor 23 [K22428]
* PTHLH (112917186): parathyroid hormone-related hormone [K22608]
* BGLAP (112918948): osteocalcin [K22609]
